Purine metabolism in Enteractinococcus helveticum UASWS1574
Subsystem of EMBL GEMs Enteractinococcus helveticum UASWS1574, a genome-scale metabolic model of Enteractinococcus helveticum UASWS1574. It holds 3 reactions and 1 gene.
The model file names no subsystems; reactions are grouped by the subsystem or pathway that their identifiers have in BiGG, VMH, KEGG or MetaCyc, so a group may be only a fragment of its pathway.

1. Allantoin transport in via proton symport
   Allantoin [extracellular space] + H+ [extracellular space] <=> Allantoin [cytosol] + H+ [cytosol]

2. Deoxyadenosine kinase, EC 2.7.1.76
   ATP + Deoxyadenosine => ADP + DAMP + H+  (cytosol)

3. Nucleoside diphosphate kinase  ATPIDP, EC 2.7.4.6
   ATP + IDP => ADP + ITP  (cytosol)
   Genes: WP_043058406.1